Non-phosphorylated Entner-Doudoroff pathway in Alkalihalobacillus sp. LMS39

Genome GCF_022812285.1 (Bacilli); 4 of 11 orthologous groups present.

- Gdh, Glucose 1-dehydrogenase (COG1063; EC 1.1.1.47): MM271_RS08230 (WP_243533018.1, 378 aa), MM271_RS14950 (WP_243527906.1, 408 aa)
- Gld, Glucose 1-dehydrogenase (COG2303; EC 1.1.5.9): MM271_RS02485 (WP_243534283.1, 565 aa)
- GntF, Gluconate kinase (COG1070; EC 2.7.1.12): MM271_RS02330 (WP_243531002.1, 499 aa), MM271_RS03955 (WP_243531533.1, 532 aa), MM271_RS04745 (WP_243531858.1, 467 aa), MM271_RS12105 (WP_243527112.1, 492 aa)
- GarK, Glycerate 2-kinase (COG1929; EC 2.7.1.165): MM271_RS19640 (WP_243529187.1, 383 aa)
Not found in this genome: Gnl (COG3386), GntK (COG3265), Gad (COG4948), CutA (COG1529), CutB (COG1319), CutC (COG2080), GckA (COG2379)
